Tetrahydrofolate interconversion in Allostigmatella erecta

Class: One-carbon metabolism. Proteins placed by automatic annotation (unreviewed entries).

Member: glycine hydroxymethyltransferase (EC 2.1.2.1). Genes: glyA (SAMN05443639_10760, A0A1I0J8J8)
  (6R)-5,10-methylene-5,6,7,8-tetrahydrofolate + glycine + H2O = (6S)-5,6,7,8-tetrahydrofolate + L-serine [RHEA:15481]
Member: methylenetetrahydrofolate reductase (NADH) (EC 1.5.1.54); methylenetetrahydrofolate reductase [NAD(P)H] (EC 1.5.1.20). Genes: SAMN05443639_11730 (A0A1I0L124)
  (6S)-5-methyl-5,6,7,8-tetrahydrofolate + NAD(+) = (6R)-5,10-methylene-5,6,7,8-tetrahydrofolate + NADH + H(+) [RHEA:19821]
Member: methylenetetrahydrofolate dehydrogenase (NADP(+)) (EC 1.5.1.5); methenyltetrahydrofolate cyclohydrolase (EC 3.5.4.9). Genes: folD (SAMN05443639_104146, A0A1I0GUM2)
  (6R)-5,10-methylene-5,6,7,8-tetrahydrofolate + NADP(+) = (6R)-5,10-methenyltetrahydrofolate + NADPH [RHEA:22812]
  (6R)-5,10-methenyltetrahydrofolate + H2O = (6R)-10-formyltetrahydrofolate + H(+) [RHEA:23700]
Member: methenyltetrahydrofolate cyclohydrolase (EC 3.5.4.9); methylenetetrahydrofolate dehydrogenase (NADP(+)) (EC 1.5.1.5). Genes: folD (SAMN05443639_11734, A0A1I0L2T6)
  (6R)-5,10-methenyltetrahydrofolate + H2O = (6R)-10-formyltetrahydrofolate + H(+) [RHEA:23700]
  (6R)-5,10-methylene-5,6,7,8-tetrahydrofolate + NADP(+) = (6R)-5,10-methenyltetrahydrofolate + NADPH [RHEA:22812]
